MapMan bin: Phytohormone action > signalling peptides > NCRP (non-cysteine-rich-peptide) category > CIF-peptide activity > CIF/TWS1-peptide receptor (GSO)
Species: Durio zibethinus
Database: MapMan bin assignment (PLAZA 5.0)
Identifier: 11.10.1.4.3
Parent bin: Phytohormone action > signalling peptides > NCRP (non-cysteine-rich-peptide) category > CIF-peptide activity

Genes assigned to this bin (2):
- Duzib205G0427
- Duzib132G0337
